# Phenylalanine, tyrosine and tryptophan biosynthesis - Rhodophyticola sp. CCM32
KEGG pathway boo00400
Organism: Rhodophyticola sp. CCM32 (Prokaryotes > Bacteria > Alphaproteobacteria > Rhodophyticola)
The steps and any description are KEGG's general ones. This genome's genes are matched to them by orthology.
Class: Metabolism > Amino acid metabolism

Shikimate pathway, phosphoenolpyruvate + erythrose-4P => chorismate (module M00022, partly present)
Step 1: Phosphoenolpyruvate + D-Erythrose 4-phosphate => 2-Dehydro-3-deoxy-D-arabino-heptonate 7-phosphate. Phosphoenolpyruvate + D-Erythrose 4-phosphate + H2O <=> 2-Dehydro-3-deoxy-D-arabino-heptonate 7-phosphate + Orthophosphate (R01826, EC 2.5.1.54). Catalysed by 3-deoxy-7-phosphoheptulonate synthase: E2K80_07230.
Step 2: 2-Dehydro-3-deoxy-D-arabino-heptonate 7-phosphate => 3-Dehydroquinate. Reaction R03083. No gene is listed for this step.
Step 3: 3-Dehydroquinate <=> 3-Dehydroshikimate. 3-Dehydroquinate <=> 3-Dehydroshikimate + H2O (R03084, EC 4.2.1.10). Catalysed by 3-dehydroquinate dehydratase II: aroQ (E2K80_07420).
Step 4: 3-Dehydroshikimate <=> Shikimate. Shikimate + NADP+ <=> 3-Dehydroshikimate + NADPH + H+ (R02413, EC 1.1.1.25). Catalysed by shikimate dehydrogenase: E2K80_16075.
Step 5: Shikimate => Shikimate 3-phosphate. ATP + Shikimate <=> ADP + Shikimate 3-phosphate (R02412, EC 2.7.1.71). Catalysed by shikimate kinase: E2K80_06745.
Step 6: Shikimate 3-phosphate <=> 5-O-(1-Carboxyvinyl)-3-phosphoshikimate. Phosphoenolpyruvate + Shikimate 3-phosphate <=> Orthophosphate + 5-O-(1-Carboxyvinyl)-3-phosphoshikimate (R03460, EC 2.5.1.19). Catalysed by 3-phosphoshikimate 1-carboxyvinyltransferase: aroA (E2K80_13175).
Step 7: 5-O-(1-Carboxyvinyl)-3-phosphoshikimate => Chorismate. 5-O-(1-Carboxyvinyl)-3-phosphoshikimate <=> Chorismate + Orthophosphate (R01714, EC 4.2.3.5). Catalysed by chorismate synthase: aroC (E2K80_16355).

Phenylalanine biosynthesis, chorismate => phenylpyruvate => phenylalanine (module M00024, partly present)
Step 1: Chorismate <=> Prephenate (R01715, EC 5.4.99.5). Catalysed by chorismate mutase: E2K80_13095.
Step 2: Prephenate => Phenylpyruvate. Prephenate <=> Phenylpyruvate + H2O + CO2 (R01373, EC 4.2.1.51). Catalysed by prephenate dehydratase: E2K80_13700.
Step 3: Phenylpyruvate <=> L-Phenylalanine. L-Phenylalanine + 2-Oxoglutarate <=> Phenylpyruvate + L-Glutamate (R00694, EC 2.6.1.1, 2.6.1.9). Catalysed by aspartate aminotransferase: E2K80_04195, E2K80_05310; aspartate aminotransferase: E2K80_15160; histidinol-phosphate aminotransferase: E2K80_05805, E2K80_08980, E2K80_10020, hisC (E2K80_12460).

Further reactions
- Chorismate => Anthranilate. Chorismate + Ammonia <=> Anthranilate + Pyruvate + H2O (R00985, EC 4.1.3.27). Catalysed by anthranilate synthase component I: E2K80_08260; anthranilate synthase component II: E2K80_08275.
- Chorismate => Anthranilate. Chorismate + L-Glutamine <=> Anthranilate + Pyruvate + L-Glutamate (R00986, EC 4.1.3.27). Catalysed by anthranilate synthase component I: E2K80_08260; anthranilate synthase component II: E2K80_08275.
- N-(5-Phospho-D-ribosyl)anthranilate <=> 1-(2-Carboxyphenylamino)-1-deoxy-D-ribulose 5-phosphate (R03509, EC 5.3.1.24). Catalysed by phosphoribosylanthranilate isomerase: E2K80_02305.
- Indoleglycerol phosphate <=> L-Tryptophan. L-Serine + Indoleglycerol phosphate <=> L-Tryptophan + D-Glyceraldehyde 3-phosphate + H2O (R02722, EC 4.2.1.20). Catalysed by tryptophan synthase alpha chain: E2K80_09090; tryptophan synthase beta chain: trpB (E2K80_02310).
- Prephenate <=> 3-(4-Hydroxyphenyl)pyruvate. Prephenate + NAD+ <=> 3-(4-Hydroxyphenyl)pyruvate + CO2 + NADH + H+ (R01728, EC 1.3.1.12). Catalysed by cyclohexadieny/prephenate dehydrogenase: E2K80_10015.
- 3-(4-Hydroxyphenyl)pyruvate <=> L-Tyrosine. L-Tyrosine + 2-Oxoglutarate <=> 3-(4-Hydroxyphenyl)pyruvate + L-Glutamate (R00734, EC 2.6.1.1, 2.6.1.9). Catalysed by aspartate aminotransferase: E2K80_04195, E2K80_05310; aspartate aminotransferase: E2K80_15160; histidinol-phosphate aminotransferase: E2K80_05805, E2K80_08980, E2K80_10020, hisC.
- L-Arogenate => L-Tyrosine. L-Arogenate + NAD+ <=> L-Tyrosine + CO2 + NADH + H+ (R00732, EC 1.3.1.43). Catalysed by cyclohexadieny/prephenate dehydrogenase: E2K80_10015.
- L-Arogenate => L-Phenylalanine. L-Arogenate <=> L-Phenylalanine + H2O + CO2 (R00691, EC 4.2.1.51). Catalysed by prephenate dehydratase: E2K80_13700.
- Indoleglycerol phosphate <=> Indole. Indoleglycerol phosphate <=> Indole + D-Glyceraldehyde 3-phosphate (R02340, EC 4.2.1.20). Catalysed by tryptophan synthase alpha chain: E2K80_09090; tryptophan synthase beta chain: trpB.
- Indole => L-Tryptophan. L-Serine + Indole <=> L-Tryptophan + H2O (R00674, EC 4.2.1.20). Catalysed by tryptophan synthase alpha chain: E2K80_09090; tryptophan synthase beta chain: trpB.
